Pathway: Two-component system - Lentilactobacillus hilgardii
KEGG pathway lhil02020
Organism: Lentilactobacillus hilgardii (Prokaryotes > Bacteria > Bacilli > Lentilactobacillus)
Derived from the reference map by orthology, which does not show that the pathway is active here.
Class: Environmental Information Processing > Signal transduction

## Interactions and regulation (reference wiring, genes placed by orthology)
Key: -> activation, -| inhibition, => induced expression, =| repressed expression, --- binding, -+- dissociation, ..> indirect effect, -/- lost interaction, ... state change.
Orthophosphate is linked to rcsC_2 (relation type not given)
rcsC_2 -> phoP/G8J22_02762 [phoB1] (phosphorylation)
G8J22_00401 [desK] -> desR (phosphorylation)
walK -> walR (phosphorylation)
Oxygen is linked to nreB (relation type not given)
nreB -> nreC (phosphorylation)
nreC => nreB; nreC
sasA_2/sasA_5 -| arlR_1
arlR_1 => arlR_1; sasA_2/sasA_5
sasA_4 -> arlR_2 (phosphorylation)
L-Glutamine is linked to glnK (relation type not given)
glnK -> cheB (phosphorylation)

## Genes
rcsC_2 (G8J22_01750): Sensor histidine kinase RcsC [K07636; EC 2.7.13.3]
phoP (G8J22_01751): Alkaline phosphatase synthesis transcriptional regulatory protein PhoP [K07658]
G8J22_02762: hypothetical protein [K07658]
pstS1_1 (G8J22_01749): Phosphate-binding protein PstS 1 [K02040]
pstS1_2 (G8J22_02761): Phosphate-binding protein PstS 1 [K02040]
htrA (G8J22_00020): Serine protease Do-like HtrA [K04771; EC 3.4.21.107]
walK (G8J22_00016): Sensor histidine kinase WalK [K07652; EC 2.7.13.3]
walR (G8J22_00015): Transcriptional regulatory protein WalR [K07668]
dnaA (G8J22_00001): Chromosomal replication initiator protein DnaA [K02313]
dltA (G8J22_00379): D-alanine--D-alanyl carrier protein ligase [K03367; EC 6.1.1.13]
G8J22_00380: hypothetical protein [K03739]
dltC (G8J22_00381): D-alanyl carrier protein [K14188; EC 6.1.1.13]
dltD (G8J22_00382): Protein DltD [K03740]
mprF (G8J22_01791): Phosphatidylglycerol lysyltransferase [K14205; EC 2.3.2.3]
sasA_2 (G8J22_00935): Adaptive-response sensory-kinase SasA [K14982; EC 2.7.13.3]
sasA_5 (G8J22_02502): Adaptive-response sensory-kinase SasA [K14982; EC 2.7.13.3]
arlR_1 (G8J22_00934): Response regulator ArlR [K14983]
ddpX (G8J22_02249): D-alanyl-D-alanine dipeptidase [K08641; EC 3.4.13.22]
sasA_4 (G8J22_01601): Adaptive-response sensory-kinase SasA [K18940; EC 2.7.13.3]
arlR_2 (G8J22_01602): Response regulator ArlR [K18941]
G8J22_02690: hypothetical protein [K05338]
G8J22_00401: hypothetical protein [K07778; EC 2.7.13.3]
desR (G8J22_00398): Transcriptional regulatory protein DesR [K07693]
nreB (G8J22_00232): Oxygen sensor histidine kinase NreB [K07683; EC 2.7.13.3]
nreC (G8J22_00231): Oxygen regulatory protein NreC [K07696]
potN (G8J22_02177): P-II like nitrogen regulatory protein PotN [K04751]
glnA_2 (G8J22_01577): Glutamine synthetase [K01915; EC 6.3.1.2]
glnA_1 (G8J22_00739): Glutamine synthetase [K01915; EC 6.3.1.2]
thlA (G8J22_02542): Acetyl-CoA acetyltransferase [K00626; EC 2.3.1.9]
glnK (G8J22_00258): Sensor histidine kinase GlnK [K07717; EC 2.7.13.3]
cheB (G8J22_00259): Protein-glutamate methylesterase/protein-glutamine glutaminase [K07719]
cydA (G8J22_01907): Cytochrome bd-I ubiquinol oxidase subunit 1 [K00425; EC 7.1.1.7]
cydB (G8J22_01906): Cytochrome bd-I ubiquinol oxidase subunit 2 [K00426; EC 7.1.1.7]
yfkJ (G8J22_01871): Low molecular weight protein-tyrosine-phosphatase YfkJ [K25307; EC 3.1.3.48]
mnaA (G8J22_01936): UDP-N-acetylglucosamine 2-epimerase [K01791; EC 5.1.3.14]
